Lipoprotein biosynthesis (N-acyl transfer) in Pandoraea oxalativorans

Class: Protein modification. Proteins placed by automatic annotation (unreviewed entries).

Member: apolipoprotein N-acyltransferase (EC 2.3.1.269). Genes: lnt (MB84_01075, A0A0E3U9A7)
  N-terminal S-1,2-diacyl-sn-glyceryl-L-cysteinyl-[lipoprotein] + a glycerophospholipid = N-acyl-S-1,2-diacyl-sn-glyceryl-L-cysteinyl-[lipoprotein] + a 2-acyl-sn-glycero-3-phospholipid + H(+) [RHEA:48228]
